Pathway: Protein export - Campylobacter bilis
KEGG pathway cbii03060
Organism: Campylobacter bilis (Prokaryotes > Bacteria > Campylobacterota > Campylobacter)
Genes are placed on KEGG's reference pathway by orthology. The organism may not use every step.
Class: Genetic Information Processing > Folding, sorting and degradation

The protein export is the active transport of proteins from the cytoplasm to the exterior of the cell, or to the periplasmic compartment in Gram-negative bacteria. The sec dependent pathway is the general protein export system that transports newly synthesized proteins into or across the cell membrane. The translocation channel is formed from a conserved trimeric membrane protein complex, called the Sec61/SecY complex. The twin-arginine translocation (Tat) pathway is another protein transport system that transports folded proteins in bacteria, archaea, and chloroplasts. Many Tat systems comprise three functionally different membrane proteins, TatA, TatB, and TatC, but TatA and TatE seem to have overlapping functions, with TatA having by far the more important role.

[Genes]
  ffs (ACEN41_00070): signal recognition particle sRNA small type [K01983]
  secG (ACEN41_00755): preprotein translocase subunit SecG [K03075]
  lspA (ACEN41_01320): signal peptidase II [K03101; EC 3.4.23.36]
  tatC (ACEN41_02460): twin-arginine translocase subunit TatC [K03118]
  ffh (ACEN41_03035): signal recognition particle protein [K03106; EC 3.6.5.4]
  lepB (ACEN41_03655): signal peptidase I [K03100; EC 3.4.21.89]
  secA (ACEN41_04060): preprotein translocase subunit SecA [K03070; EC 7.4.2.8]
  secF (ACEN41_04715): protein translocase subunit SecF [K03074]
  ACEN41_05110: sec-independent protein translocase protein TatA [K03116]
  ftsY (ACEN41_05235): signal recognition particle-docking protein FtsY [K03110]
  secY (ACEN41_07305): preprotein translocase subunit SecY [K03076]
